Organism: Medicago truncatula
Source: MapMan bin assignment (PLAZA 5.0)

Genes assigned to this bin (1):
- Medtr3g115110

MapMan bin: Photosynthesis > photophosphorylation > photosystem II > repair and reassembly cycle > protease (FtsH1/5)
Identifier: 1.1.1.4.1
Parent bin: Photosynthesis > photophosphorylation > photosystem II > repair and reassembly cycle
